# Mycolic acid biosynthesis - Thauera aminoaromatica
KEGG pathway tmz00074
Organism: Thauera aminoaromatica (Prokaryotes > Bacteria > Betaproteobacteria > Thauera)
Projected from a reference pathway through KEGG orthologs, so not all of it need apply to this organism.
Class: Metabolism > Lipid metabolism

[Reactions]
- Malonyl-CoA + Acyl-carrier protein => Malonyl-[acyl-carrier protein]. Malonyl-CoA + Acyl-carrier protein <=> CoA + Malonyl-[acyl-carrier protein] (R01626, EC 2.3.1.39). Catalysed by [acyl-carrier-protein] S-malonyltransferase: Tmz1t_2327.
- Apo-[acyl-carrier protein] => Acyl-carrier protein. CoA + Apo-[acyl-carrier protein] <=> Adenosine 3',5'-bisphosphate + Acyl-carrier protein (R01625, EC 2.7.8.7). Catalysed by holo-[acyl-carrier protein] synthase: Tmz1t_2308.

[Other genes on the map]
- Tmz1t_1416: conserved hypothetical protein [K02078]
- Tmz1t_2325: acyl carrier protein [K02078]
